Organism: Miscanthus sinensis
Source: MapMan bin assignment (PLAZA 5.0)

Genes assigned to this bin (12):
Misin05G148900, Misin06G137500, Misin07G066000, Misin07G529400, Misin08G065100, Misin08G314100, Misin16G060100, Misin17G065800, Misin18G076600, Misin18G206100, Misin19G063800, Misin19G206300

MapMan bin: Solute transport > primary active transport > VHP PPase family > proton-translocating pyrophosphatase (VHP1)
Identifier: 24.1.4.1
Parent bin: Solute transport > primary active transport > VHP PPase family
